AGORA2 Clostridiales incertae sedis nov ERR2221176: Galactose metabolism
Organism: Clostridiales incertae sedis nov ERR2221176
3 reactions and 4 genes.

1. UTP-Glucose-1-Phosphate Uridylyltransferase, EC 2.7.7.9
   D-Glucose 1-phosphate + H+ + UTP <-> Diphosphate + UDPglucose  (cytosol)
   Genes: Clostridiales_incertae_sedis_nov_ERR2221176.RAST.CDS.1235

2. UDPglucose 4-Epimerase, EC 5.1.3.2
   UDPglucose <-> UDP-D-galactose(2-)  (cytosol)
   Genes: Clostridiales_incertae_sedis_nov_ERR2221176.RAST.CDS.3166 or Clostridiales_incertae_sedis_nov_ERR2221176.RAST.CDS.2986

3. b-galactosidase, EC 3.2.1.23
   H2O + Lactose -> D-Galactose + D-glucose  (cytosol)
   Genes: Clostridiales_incertae_sedis_nov_ERR2221176.RAST.CDS.400